Proline biosynthesis in Moritella viscosa

Genome GCA_000953735.1 (Gammaproteobacteria); 4 of 4 orthologous groups present.

- ProB, Glutamate 5-kinase (COG0263; EC 2.7.2.11): MVIS_0573 (CED58603.1, 367 aa)
  L-glutamate + ATP = L-glutamyl 5-phosphate + ADP
- ProA, Gamma-glutamyl phosphate reductase (COG0014; EC 1.2.1.41): MVIS_0574 (CED58604.1, 418 aa)
  L-glutamate 5-semialdehyde + phosphate + NADP(+) = L-glutamyl 5-phosphate + NADPH + H(+)
- ProC, Pyrroline-5-carboxylate reductase (COG0345; EC 1.5.1.2): MVIS_4098 (CED61977.1, 275 aa)
  (1) L-proline + NAD(+) = (S)-1-pyrroline-5-carboxylate + NADH + 2 H(+). (2) L-proline + NADP(+) = (S)-1-pyrroline-5-carboxylate + NADPH + 2 H(+)
- OCDMu, Ornithine cyclodeaminase (COG2423; EC 4.3.1.12): MVIS_1158 (CED59161.1, 334 aa), MVIS_2971 (CED60889.1, 314 aa)
  L-ornithine = L-proline + NH4(+)
